EMBL GEMs Ferriphaselus amnicola OYT1, a genome-scale metabolic model of Ferriphaselus amnicola OYT1: subsystems with one or two reactions
The model file names no subsystems; reactions are grouped by the subsystem or pathway that their identifiers have in BiGG, VMH, KEGG or MetaCyc, so a group may be only a fragment of its pathway.

Aminosugars metabolism
- N-Acetyl-D-glucosamine 6-phosphate ⇌ N-Acetyl-D-glucosamine 1-phosphate in the cytosol. Phosphoacetylglucosamine mutase (EC 5.4.2.3), no gene assigned.

Fatty Acid Degradation
- H+ + Trans-Hex-2-enoyl-CoA + NADH → Hexanoyl-CoA (n-C6:0CoA) + NAD+ in the cytosol. Acyl-CoA dehydrogenase (hexanoyl-CoA) (EC 1.3.1.44), encoded by WP_084611944.1.

Nucleotides and nucleic acids
- ATP + Deoxycytidine → ADP + DCMP + H+ in the cytosol. Deoxycytidine kinase (EC 2.7.1.145, 2.7.1.213, 2.7.1.74), encoded by WP_062626278.1.
- ATP + Deoxyinosine → ADP + DIMP in the cytosol. Deoxyinosine kinase, encoded by WP_062626278.1.

Purine synthesis
- Adenosine + GTP → AMP + GDP + H+ in the cytosol. Adenosine kinase, encoded by WP_062627265.1.
- Adenosine + DGTP → AMP + DGDP + H+ in the cytosol. Adenosine kinase, encoded by WP_062627265.1.

IMP Biosynthesis
- 5-amino-1-(5-phospho-D-ribosyl)imidazole + CO2 ⇌ 5-amino-1-(5-phospho-D-ribosyl)imidazole-4-carboxylate + H+ in the cytosol. Phosphoribosylaminoimidazole carboxylase (EC 4.1.1.21), encoded by WP_062627228.1.

TCA cycle
- NAD+ + Dihydrolipoamide → H+ + NADH + Lipoamide in the cytosol. Pyruvate dehydrogenase (dihydrolipoamide dehydrogenase) reversible (EC 1.8.1.4), no gene assigned.
- 2-Oxoglutarate + H+ + Lipoamide ⇌ CO2 + S Succinyldihydrolipoamide in the cytosol. Oxoglutarate dehydrogenase (lipoamide) (EC 1.2.4.2), encoded by WP_062625319.1.

Stickland Reaction
- 2-Oxoglutarate + D-Alanine ⇌ D-Glutamate + Pyruvate in the cytosol. D-alanine transaminase (EC 2.6.1.21), encoded by WP_062627271.1.

Glycerolipid metabolism
- D-Glyceraldehyde + H+ + NADPH → Glycerol + NADP+ in the cytosol. Alcohol dehydrogenase  glycerol  NADP (EC 1.1.1.72), encoded by WP_062626831.1.

Sulfur metabolism
- Adenosine 5'-phosphosulfate + Reduced thioredoxin → AMP + 2 H+ + Sulfite + Oxidized thioredoxin in the cytosol. Adenosine 5'-phosphosulfate reductase; (EC 1.8.4.10), encoded by WP_062627038.1.
- 2 Reduced glutathione + Thiosulfate ⇌ Oxidized glutathione + Hydrogen sulfide + Sulfite in the cytosol. Thiosulfate Reductase (EC 2.8.1.3), no gene assigned.

Starch and sucrose metabolism
- H2O + Cellobiose → 2 D-Glucose in the cytosol. Beta-glucosidase (EC 3.2.1.74), encoded by WP_084612068.1.

Cellulose Metabolism
- Phosphate + Cellobiose ⇌ D-Glucose 1-phosphate + D-Glucose in the cytosol. Cellobiose phosphorylase (EC 2.4.1.20), encoded by WP_062627522.1.

cyanophycin metabolism
- 2 H2O + Cyanophycin (multi-Larginyl-poli [L--aspartic acid]) polimer (n+2) → L-Arginine + L-Aspartate + Cyanophycin (multi-Larginyl-poli [L--aspartic acid]) polimer (n) in the cytosol. Cyanophycinase, no gene assigned.
- L-Arginine + L-Aspartate + 2 ATP + Cyanophycin (multi-Larginyl-poli [L--aspartic acid]) polimer (n) → 2 ADP + 2 H+ + 2 Phosphate + Cyanophycin (multi-Larginyl-poli [L--aspartic acid]) polimer (n+2) in the cytosol. Cyanophycin sinthetase, encoded by WP_062626304.1.

Membrane bioenergetics
- 4 H+ [cytosol] + 0.5 O2 [cytosol] + Menaquinol 7 [cytosol] → H2O [cytosol] + 4 H+ [extracellular space] + Menaquinone 7 [cytosol]. Menauinol oxidase  72 protons, no gene assigned.
- H+ + NADH + Menaquinone 7 → NAD+ + Menaquinol 7 in the cytosol. NADH dehydrogenase  Menaquinone 7  no proton, encoded by WP_062627212.1.

Purine metabolism
- ATP + Deoxyadenosine → ADP + DAMP + H+ in the cytosol. Deoxyadenosine kinase (EC 2.7.1.76), encoded by WP_062626278.1.
- ATP + Deoxyguanosine → ADP + DGMP + H+ in the cytosol. Deoxyguanosine kinase (EC 2.7.1.113, 2.7.1.145, 2.7.1.74), encoded by WP_062626278.1.

Other Amino Acid Metabolism
- D-Alanine + H2O + O2 → Hydrogen peroxide + Ammonium + Pyruvate in the cytosol. D amino acid oxidase (EC 1.4.3.3), encoded by WP_062626113.1.

Pyrimidine metabolism
- CTP + H+ + H2O → Ammonium + UTP in the cytosol. DCTP deaminase (EC 3.5.4.13), encoded by WP_062626893.1.

Lysine biosynthesis
- 2,3-Dihydrodipicolinate + H+ + NADH ⇌ NAD+ + 2,3,4,5-Tetrahydrodipicolinate in the cytosol. Dihydrodipicolinate reductase (NADH) reversible (EC 1.3.1.26), encoded by WP_062627477.1.

Riboflavin metabolism
- GTP + 3 H2O → Formate + 2 H+ + Diphosphate + 2 5 Diamino 6 hydroxy 4 5 phosphoribosylamino pyrimidine in the cytosol. GTP cyclohydrolase II, encoded by WP_062625300.1.
- H+ + H2O + 2 5 Diamino 6 hydroxy 4 5 phosphoribosylamino pyrimidine → 5-Amino-6-(5'-phosphoribosylamino)uracil + Ammonium in the cytosol. Diaminohydroxyphosphoribosylaminopyrimidine deaminase, encoded by WP_088178197.1.

Fructose and mannose metabolism
- D-Fructose 1-phosphate ⇌ Dihydroxyacetone phosphate + D-Glyceraldehyde in the cytosol. D Fructose 1 phosphate D glyceraldehyde 3 phosphate lyase (EC 4.1.2.13), encoded by WP_062626453.1.
- GTP + H+ + D-Mannose 1-phosphate → GDP-D-mannose + Diphosphate in the cytosol. Mannose 1 phosphate guanylyltransferase (EC 2.7.7.13), encoded by WP_062627412.1.

Galactose metabolism
- Alpha-D-Galactose 1-phosphate + H+ + UTP ⇌ Diphosphate + UDPgalactose in the cytosol. Galactose 1 phosphate uridylyltransferase (EC 2.7.7.64), no gene assigned.

Glyoxylate Metabolism
- ATP + (R)-Glycerate → 3-Phospho-D-glycerate + ADP + H+ in the cytosol. Glycerate kinase (EC 2.7.1.31), no gene assigned.

Calvin cycle/Pentose phosphate pathway
- (R)-S-Lactoylglutathione ⇌ Reduced glutathione + Methylglyoxal in the cytosol. Glyoxalase I; Ni-dependent (EC 4.4.1.5), encoded by WP_084612018.1.

Butanoate metabolism
- CO2 + H2O ⇌ H+ + Bicarbonate in the cytosol. HCO3 equilibration reaction (EC 4.2.1.1), encoded by WP_062625421.1 or WP_062627227.1 (can also be spontaneous).

Amino acids and related molecules
- L-Glutamate + 3-(Imidazol-4-yl)-2-oxopropyl phosphate → 2-Oxoglutarate + H+ + L-Histidinol phosphate in the cytosol. Histidinol phosphate transaminase (EC 2.6.1.9), encoded by WP_062627053.1.

Inositol phosphate metabolism
- D-Glucose 6-phosphate → 1D-myo-Inositol 1-phosphate in the cytosol. Myo Inositol 1 phosphate synthase (EC 5.5.1.4), no gene assigned.

Wood Ljungadhl Pathway
- H+ + 5,10-Methylenetetrahydrofolate + 2 NADH + Ferredoxin (oxidized form 4:2) ⇌ 5-Methyltetrahydrofolate + 2 NAD+ + Ferredoxin (reduced form 4:2) in the cytosol. 5,10-methylenetetrahydrofolate reductase (Ferredoxin) Electron bifurcating, no gene assigned.

NAD Metabolism
- ATP + Deamino-NAD+ + L-Glutamine + H2O → AMP + L-Glutamate + H+ + NAD+ + Diphosphate in the cytosol. Nicotinate-mononucleotide adenylyltransferase (EC 6.3.5.1), encoded by WP_088178183.1.

Other
- H+ + Ammonia ⇌ Ammonium in the cytosol. Ammomnium proton dissociation, spontaneous (no gene).

Biomass and maintenance functions
- ATP + H2O → ADP + H+ + Phosphate in the cytosol. Nucleoside-triphosphatase (ATP) (EC 3.6.4.9), encoded by WP_062625968.1 or WP_062625980.1 or WP_062627464.1.
- ATP + H2O → ADP + H+ + Phosphate in the cytosol. ATP maintenance requirement (EC 3.6.1.15, 3.6.1.3, 3.6.1.5), spontaneous (no gene).

Nitrite metabolism
- Nitrate + Reduced thioredoxin → H2O + Nitrite + Oxidized thioredoxin in the cytosol. NTRARz, encoded by WP_062626478.1.

Gluconeogenesis
- H+ + Pyruvate + Lipoamide → CO2 + S-Acetyldihydrolipoamide in the cytosol. Pyruvate dehydrogenase (lipoamide) (EC 1.2.4.1), encoded by WP_062625603.1 or WP_062626550.1.
- CoA + S-Acetyldihydrolipoamide ⇌ Acetyl-CoA + Dihydrolipoamide in the cytosol. Pyruvate dehydrogenase (dihydrolipoamide) reversible (EC 2.3.1.12), no gene assigned.

Respiration
- ATP + Diphosphate → ADP + Inorganic triphosphate in the cytosol. Polyphosphate kinase, encoded by WP_088178210.1.

Putative Transporters
- H+ [extracellular space] + Phenylpropanoate [extracellular space] ⇌ H+ [cytosol] + Phenylpropanoate [cytosol]. 3-phenylpropionate transport via proton symport, reversible, encoded by WP_062626948.1.

Nucleotides
- ATP + H+ + Sulfate → Adenosine 5'-phosphosulfate + Diphosphate in the cytosol. Sulfate adenylyltransferase (EC 2.7.7.4), encoded by (WP_062626677.1 and WP_062627039.1) or (WP_062626677.1 and WP_084611982.1).

Glycine, serine and threonine metabolism
- L-Serine → H+ + Pyruvate + Ammonia in the cytosol. SER AL (EC 4.3.1.19), encoded by WP_062626547.1.

Oxidoreduction of electron transfer metabolites
- H+ + NADPH + Succinyl-CoA ⇌ CoA + NADP+ + Succinic semialdehyde in the cytosol. Succinyl-coA reductase (NADPH) (EC 1.2.1.76), no gene assigned.

Lipopolysaccharide biosynthesis
- DTDP-L-rhamnose + NADP+ ⇌ DTDP-4-dehydro-6-deoxy-L-mannose + H+ + NADPH in the cytosol. DTDP-4-dehydrorhamnose reductase (EC 1.1.1.133), no gene assigned.

Cofactor and Prosthetic Group Metabolism
- Hydrogen peroxide + Reduced thioredoxin → 2 H2O + Oxidized thioredoxin in the cytosol. Hydrogen peroxide reductase (thioredoxin) (EC 1.11.1.16), encoded by WP_062626006.1 and WP_062627043.1.

Thiamine metabolism
- H2O + Thiamin → 4-Amino-5-hydroxymethyl-2-methylpyrimidine + 4-Methyl-5-(2-hydroxyethyl)-thiazole + H+ in the cytosol. Thiaminase (EC 3.5.99.2), no gene assigned.